Phosphatidylinositol phosphate biosynthesis in Xylanimonas allomyrinae

Class: Phospholipid metabolism. Proteins placed by automatic annotation (unreviewed entries).

Member. Genes: ET495_05210 (A0A4P6EJP2)
  a CDP-1,2-diacyl-sn-glycerol + 1D-myo-inositol 3-phosphate = a 1,2-diacyl-sn-glycero-3-phospho-(1D-myo-inositol-3-phosphate) + CMP + H(+) [RHEA:60504]
  1,2-di-(9Z-octadecenoyl)-sn-glycero-3-cytidine-5'-diphosphate + 1D-myo-inositol 3-phosphate = 1,2-di-(9Z-octadecenoyl)-sn-glycero-3-phospho-(1D-myo-inositol-3-phosphate) + CMP + H(+) [RHEA:61216]
